Organism: Ruania alkalisoli RN3S43, genome GCF_014960965.1 (Actinomycetota); 11 of 16 orthologous groups of one pathway present.

- RsmA, 16S rRNA A1518 and A1519 N6-dimethyltransferase RsmA/KsgA/DIM1 (COG0030; EC 2.1.1.182): IM660_RS05050 (WP_193498311.1, 295 aa), IM660_RS17970 (WP_193497132.1, 177 aa)
  adenosine(1518)/adenosine(1519) in 16S rRNA + 4 S-adenosyl-L-methionine = N(6)-dimethyladenosine(1518)/N(6)-dimethyladenosine(1519) in 16S rRNA + 4 S-adenosyl-L-homocysteine + 4 H(+)
- RsmB, 16S rRNA C967 or C1407 C5-methylase, RsmB/RsmF family (COG0144; EC 2.1.1.176): IM660_RS09760 (WP_193499112.1, 528 aa)
  cytidine(967) in 16S rRNA + S-adenosyl-L-methionine = 5-methylcytidine(967) in 16S rRNA + S-adenosyl-L-homocysteine + H(+)
- RsmC, 16S rRNA G1207 or 23S rRNA G1835 methylase RsmC/RlmG (COG2813; EC 2.1.1.172;EC 2.1.1.174): IM660_RS01020 (WP_246465076.1, 443 aa), IM660_RS07785 (WP_246465204.1, 198 aa)
  guanosine(1207) in 16S rRNA + S-adenosyl-L-methionine = N(2)-methylguanosine(1207) in 16S rRNA + S-adenosyl-L-homocysteine + H(+); guanosine(1835) in 23S rRNA + S-adenosyl-L-methionine = N(2)-methylguanosine(1835) in 23S rRNA + S-adenosyl-L-homocysteine + H(+)
- RsmD, 16S rRNA G966 N2-methylase RsmD (COG0742; EC 2.1.1.171): IM660_RS12360 (WP_193495893.1, 183 aa)
  guanosine(966) in 16S rRNA + S-adenosyl-L-methionine = N(2)-methylguanosine(966) in 16S rRNA + S-adenosyl-L-homocysteine + H(+)
- RsmE, 16S rRNA U1498 N3-methylase RsmE (COG1385; EC 2.1.1.193): IM660_RS11000 (WP_193495486.1, 256 aa)
  uridine(1498) in 16S rRNA + S-adenosyl-L-methionine = N(3)-methyluridine(1498) in 16S rRNA + S-adenosyl-L-homocysteine + H(+)
- RsmG, 16S rRNA G527 N7-methylase RsmG (COG0357; EC 2.1.1.170): IM660_RS19675 (WP_193497428.1, 213 aa)
  guanosine(527) in 16S rRNA + S-adenosyl-L-methionine = N(7)-methylguanosine(527) in 16S rRNA + S-adenosyl-L-homocysteine
- RmsH, 16S rRNA C1402 N4-methylase RsmH (COG0275; EC 2.1.1.199): IM660_RS07890 (WP_246465209.1, 322 aa)
  cytidine(1402) in 16S rRNA + S-adenosyl-L-methionine = N(4)-methylcytidine(1402) in 16S rRNA + S-adenosyl-L-homocysteine + H(+)
- RsmI, 16S rRNA C1402 (ribose-2'-O) methylase RsmI (COG0313; EC 2.1.1.198): IM660_RS04720 (WP_193498255.1, 280 aa)
  cytidine(1402) in 16S rRNA + S-adenosyl-L-methionine = 2'-O-methylcytidine(1402) in 16S rRNA + S-adenosyl-L-homocysteine + H(+)
- RimM, 16S rRNA maturation factor RimM (COG0806): IM660_RS07455 (WP_246465195.1, 178 aa)
- RsuA, 16S rRNA U516 or 23S rRNA U2605 pseudouridylate synthase RsuA (COG1187; EC 5.4.99.19): IM660_RS09185 (WP_246465236.1, 258 aa)
  uridine(516) in 16S rRNA = pseudouridine(516) in 16S rRNA
- YbeY, 16S rRNA maturation RNase YbeY (COG0319): IM660_RS10990 (WP_193495482.1, 156 aa)
Not found in this genome: IMP4 (COG2136), Nop10 (COG2260), Tsr3 (COG2042), GAR1 (COG3277), RlmE (COG0293)

Pathway or system: 16S rRNA modification.
